UDP-alpha-D-xylose biosynthesis in Aphelocoma coerulescens

Class: Nucleotide-sugar biosynthesis. Proteins placed by automatic annotation (unreviewed entries).

Sub-pathway: UDP-alpha-D-xylose from UDP-alpha-D-glucuronate
Step 1 of 1: UDP-glucuronate decarboxylase (EC 4.1.1.35). Genes: Uxs1 (APHCOE_R00595, A0A7K7BP56)
  UDP-alpha-D-glucuronate + H(+) = UDP-alpha-D-xylose + CO2 [RHEA:23916]
